L-methionine biosynthesis via de novo pathway in Paracoccus tibetensis

Class: Amino-acid biosynthesis. Proteins placed by automatic annotation (unreviewed entries).

Sub-pathway: L-homocysteine from O-succinyl-L-homoserine
Step 1 of 1. Genes: metZ (SAMN05660710_02930, A0A1G5J0P6)
  O-succinyl-L-homoserine + hydrogen sulfide = L-homocysteine + succinate [RHEA:27826]

Sub-pathway: L-homoserine from L-aspartate
Step 1 of 3: aspartate kinase (EC 2.7.2.4). Genes: SAMN05660710_00050 (A0A1G5B981)
  L-aspartate + ATP = 4-phospho-L-aspartate + ADP [RHEA:23776]
Step 2 of 3: aspartate-semialdehyde dehydrogenase (EC 1.2.1.11). Genes: asd (SAMN05660710_01182, A0A1G5EQ18)
  L-aspartate 4-semialdehyde + phosphate + NADP(+) = 4-phospho-L-aspartate + NADPH + H(+) [RHEA:24284]

Sub-pathway: L-methionine from L-homocysteine (MetH route)
Step 1 of 1: methionine synthase (EC 2.1.1.13). Genes: SAMN05660710_00668 (A0A1G5D5K0)
  (6S)-5-methyl-5,6,7,8-tetrahydrofolate + L-homocysteine = (6S)-5,6,7,8-tetrahydrofolate + L-methionine [RHEA:11172]

Sub-pathway: O-acetyl-L-homoserine from L-homoserine
Step 1 of 1: homoserine O-acetyltransferase (EC 2.3.1.31). Genes: metAA (SAMN05660710_00661, A0A1G5D596)
  L-homoserine + acetyl-CoA = O-acetyl-L-homoserine + CoA [RHEA:13701]

Not placed at a step:
Other members. Genes: SAMN05660710_01425 (A0A1G5FI54)
